Organism: Homo sapiens

Predicted complexes listed under this subunit:
1. CCNK, [this subunit], CDK12 [hu.MAP3]
2. SUPT5H, [this subunit], SUPT4H1 [hu.MAP]
3. CCNK, [this subunit], CDK13, CDK12 [hu.MAP3]
4. [this subunit], GTF2E1, GTF2E2, GTF2F1 [hu.MAP2]
5. MAGEB2, CCNK, [this subunit], CDK13, CDK12 [hu.MAP3]
6. SUPT5H, [this subunit], SUPT4H1, ZMYND8 [Havugimana2012]
7. [this subunit], HSPA9, HSP90AA2P, GPRC5A [Havugimana2012]
8. SMAP, [this subunit], GTF2E1, GTF2E2, GTF2F1, SUPT4H1, SPOCK1, CFDP1 [hu.MAP2]

Subunit: GTF2F2